MapMan bin: RNA biosynthesis > RNA polymerase II-dependent transcription > transcription co-activation > MEDIATOR complex > regulatory kinase module > component CycC
Species: Triticum aestivum
Database: MapMan bin assignment (PLAZA 5.0)
Identifier: 15.3.4.4.4.4
Parent bin: RNA biosynthesis > RNA polymerase II-dependent transcription > transcription co-activation > MEDIATOR complex > regulatory kinase module

Genes assigned to this bin (7):
- LOC123145834 (cyclin-C1-1)
- LOC123128708 (cyclin-C1-1)
- LOC123112545 (cyclin-C1-1)
- LOC123138915 (cyclin-C1-1)
- LOC123104285 (cyclin-C1-1)
- LOC123101218 (cyclin-C1-1-like)
- LOC123122041 (cyclin-C1-1)
